Type VI secretion system in Calothrix PCC 7507

Genome GCF_000316575.1 (Cyanobacteriota); 2 of 25 orthologous groups present.

- TssI, Type VI secretion system spike component VgrG/TssI (COG3501): CAL7507_RS11000 (WP_015128550.1, 715 aa), CAL7507_RS15535 (WP_015129423.1, 236 aa), CAL7507_RS18090 (WP_015129932.1, 177 aa)
- PAAR, Type VI secretion system tip component, contains N-terminal Pro-Ala-Ala-Arg (PAAR) domain (COG4104): CAL7507_RS11005 (WP_015128551.1, 98 aa)
Not found in this genome: TssA (COG3515), TssB (COG3516), TssC (COG3517), TssD (COG3157), TssE (COG3518), TssF (COG3519), TssG (COG3520), TssJ (COG3521), TssK (COG3522), TssL (COG3455), TssM (COG3523), TssN (COG6047), TssO (COG6048), Fha1 (COG3456), TagF (COG3913), TagJ (COG4455), TagO (COG6040), Tai4 (COG6045), Tsi6 (COG6042), Tsi6 (COG6043), TsiV (COG6046), Tae4 (COG6044), VasL (COG6041)
